MapMan bin: RNA processing > RNA surveillance > exosome complex > EXO9 core complex > component RRP45
Species: Saccharum spontaneum
Database: MapMan bin assignment (PLAZA 5.0)
Identifier: 16.4.1.1.5
Parent bin: RNA processing > RNA surveillance > exosome complex > EXO9 core complex

Genes assigned to this bin (3):
- Sspon.04G0010460-1A
- Sspon.04G0010460-2C
- Sspon.04G0010460-3D
